IMP biosynthesis via de novo pathway in Paradevosia tibetensis

Class: Purine metabolism. Proteins placed by automatic annotation (unreviewed entries).

Sub-pathway: IMP from 5-formamido-1-(5-phospho-D-ribosyl)imidazole-4-carboxamide
Step 1 of 1: IMP cyclohydrolase (EC 3.5.4.10); phosphoribosylaminoimidazolecarboxamide formyltransferase (EC 2.1.2.3). Genes: purH (FNA67_20565, A0A5B9DTB4)
  IMP + H2O = 5-formamido-1-(5-phospho-D-ribosyl)imidazole-4-carboxamide [RHEA:18445]
  (6R)-10-formyltetrahydrofolate + 5-amino-1-(5-phospho-beta-D-ribosyl)imidazole-4-carboxamide = 5-formamido-1-(5-phospho-D-ribosyl)imidazole-4-carboxamide + (6S)-5,6,7,8-tetrahydrofolate [RHEA:22192]

Sub-pathway: N(1)-(5-phospho-D-ribosyl)glycinamide from 5-phospho-alpha-D-ribose 1-diphosphate
Step 1 of 2: amidophosphoribosyltransferase (EC 2.4.2.14). Genes: purF (FNA67_08575, A0A5B9DM05)
  5-phospho-beta-D-ribosylamine + L-glutamate + diphosphate = 5-phospho-alpha-D-ribose 1-diphosphate + L-glutamine + H2O [RHEA:14905]
Step 2 of 2: phosphoribosylamine--glycine ligase (EC 6.3.4.13). Genes: purD (FNA67_04815, A0A5B9DK25)
  5-phospho-beta-D-ribosylamine + glycine + ATP = N(1)-(5-phospho-beta-D-ribosyl)glycinamide + ADP + phosphate + H(+) [RHEA:17453]

Sub-pathway: N(2)-formyl-N(1)-(5-phospho-D-ribosyl)glycinamide from N(1)-(5-phospho-D-ribosyl)glycinamide (10-formyl THF route)
Step 1 of 1: phosphoribosylglycinamide formyltransferase 1 (EC 2.1.2.2). Genes: purN (FNA67_12830, A0A5B9DPL7)
  N(1)-(5-phospho-beta-D-ribosyl)glycinamide + (6R)-10-formyltetrahydrofolate = N(2)-formyl-N(1)-(5-phospho-beta-D-ribosyl)glycinamide + (6S)-5,6,7,8-tetrahydrofolate + H(+) [RHEA:15053]

Sub-pathway: 5-amino-1-(5-phospho-D-ribosyl)imidazole from N(2)-formyl-N(1)-(5-phospho-D-ribosyl)glycinamide
Step 1 of 2: phosphoribosylformylglycinamidine synthase (EC 6.3.5.3). Genes: purL (FNA67_13860, A0A5B9DQ36), purS (FNA67_13840, A0A5B9DQ69)
  N(2)-formyl-N(1)-(5-phospho-beta-D-ribosyl)glycinamide + L-glutamine + ATP + H2O = 2-formamido-N(1)-(5-O-phospho-beta-D-ribosyl)acetamidine + L-glutamate + ADP + phosphate + H(+) [RHEA:17129]
Step 1 of 2: phosphoribosylformylglycinamidine synthase (EC 6.3.5.3); glutaminase (EC 3.5.1.2). Genes: purQ (FNA67_13850, A0A5B9DS65)
  N(2)-formyl-N(1)-(5-phospho-beta-D-ribosyl)glycinamide + L-glutamine + ATP + H2O = 2-formamido-N(1)-(5-O-phospho-beta-D-ribosyl)acetamidine + L-glutamate + ADP + phosphate + H(+) [RHEA:17129]
  L-glutamine + H2O = L-glutamate + NH4(+) [RHEA:15889]
Step 2 of 2: phosphoribosylformylglycinamidine cyclo-ligase (EC 6.3.3.1). Genes: purM (FNA67_12820, A0A5B9DRJ7)
  2-formamido-N(1)-(5-O-phospho-beta-D-ribosyl)acetamidine + ATP = 5-amino-1-(5-phospho-beta-D-ribosyl)imidazole + ADP + phosphate + H(+) [RHEA:23032]

Sub-pathway: 5-amino-1-(5-phospho-D-ribosyl)imidazole-4-carboxylate from 5-amino-1-(5-phospho-D-ribosyl)imidazole (N5-CAIR route)
Step 1 of 2: 5-(carboxyamino)imidazole ribonucleotide synthase (EC 6.3.4.18). Genes: purK (FNA67_18130, A0A5B9DS53)
  5-amino-1-(5-phospho-beta-D-ribosyl)imidazole + hydrogencarbonate + ATP = 5-carboxyamino-1-(5-phospho-D-ribosyl)imidazole + ADP + phosphate + 2 H(+) [RHEA:19317]
Step 2 of 2: 5-(carboxyamino)imidazole ribonucleotide mutase (EC 5.4.99.18). Genes: purE (FNA67_18125, A0A5B9DSQ9)
  5-carboxyamino-1-(5-phospho-D-ribosyl)imidazole + H(+) = 5-amino-1-(5-phospho-D-ribosyl)imidazole-4-carboxylate [RHEA:13193]

Sub-pathway: 5-amino-1-(5-phospho-D-ribosyl)imidazole-4-carboxamide from 5-amino-1-(5-phospho-D-ribosyl)imidazole-4-carboxylate
Step 1 of 2: phosphoribosylaminoimidazolesuccinocarboxamide synthase (EC 6.3.2.6). Genes: purC (FNA67_13835, A0A5B9DP42)
  5-amino-1-(5-phospho-D-ribosyl)imidazole-4-carboxylate + L-aspartate + ATP = (2S)-2-[5-amino-1-(5-phospho-beta-D-ribosyl)imidazole-4-carboxamido]succinate + ADP + phosphate + 2 H(+) [RHEA:22628]
Step 2 of 2: adenylosuccinate lyase (EC 4.3.2.2). Genes: FNA67_13815 (A0A5B9DPN7)
  N(6)-(1,2-dicarboxyethyl)-AMP = fumarate + AMP [RHEA:16853]
  (2S)-2-[5-amino-1-(5-phospho-beta-D-ribosyl)imidazole-4-carboxamido]succinate = 5-amino-1-(5-phospho-beta-D-ribosyl)imidazole-4-carboxamide + fumarate [RHEA:23920]

Sub-pathway: formate from 10-formyl-5,6,7,8-tetrahydrofolate
Step 1 of 1: formyltetrahydrofolate deformylase (EC 3.5.1.10). Genes: purU (FNA67_20175, A0A5B9DT44)
  (6R)-10-formyltetrahydrofolate + H2O = (6S)-5,6,7,8-tetrahydrofolate + formate + H(+) [RHEA:19833]
